EMBL GEMs Variovorax soli NBRC 106424: Glyoxylate Metabolism
Organism: Variovorax soli NBRC 106424
3 reactions and 4 genes.
The model file names no subsystems; reactions are grouped by the subsystem or pathway that their identifiers have in BiGG, VMH, KEGG or MetaCyc, so a group may be only a fragment of its pathway.

- 2 Glyoxylate + H+ → 2-Hydroxy-3-oxopropanoate + CO2 in the cytosol. Glyoxalate carboligase (EC 4.1.1.47), encoded by WP_068641524.1.
- Glyoxylate + H+ + Nicotinamide adenine dinucleotide - reduced → Glycolate + Nicotinamide adenine dinucleotide in the cytosol. Glycolate dehydrogenase (NAD) (EC 1.1.1.79), encoded by WP_068640930.1 or WP_068642317.1 or WP_084242119.1.
- Glyoxylate + H+ + Nicotinamide adenine dinucleotide phosphate - reduced → Glycolate + Nicotinamide adenine dinucleotide phosphate in the cytosol. Glycolate dehydrogenase (NADP) (EC 1.1.1.79), encoded by WP_068640930.1 or WP_068642317.1.

Genes: WP_068641524.1, WP_068640930.1, WP_068642317.1, WP_084242119.1